PHAs Metabolism in Novosphingobium subterraneum DSM 12447
Subsystem of EMBL GEMs Novosphingobium subterraneum DSM 12447, a genome-scale metabolic model of Novosphingobium subterraneum DSM 12447. It holds 14 reactions and 2 genes.
The model file names no subsystems; reactions are grouped by the subsystem or pathway that their identifiers have in BiGG, VMH, KEGG or MetaCyc, so a group may be only a fragment of its pathway.

- CoA + C10:0-Medium-chain length Polyhydroxyalkanoate. -> (R)-Hydroxydecanoyl-CoA + Medium-chain length Polyhydroxyalkanoate growing. in the cytosol. DPHAPC100, encoded by WP_052242405.1.
- (R)-Hydroxydecanoyl-CoA + Medium-chain length Polyhydroxyalkanoate growing. -> CoA + C10:0-Medium-chain length Polyhydroxyalkanoate. in the cytosol. PHAPC100, encoded by WP_039337070.1.
- (R)-3-Hydroxydodecanoyl-CoA + Medium-chain length Polyhydroxyalkanoate growing. -> CoA + C12:0-Medium-chain length Polyhydroxyalkanoate. in the cytosol. PHAPC120, encoded by WP_039337070.1.
- CoA + C12:0-Medium-chain length Polyhydroxyalkanoate. -> (R)-3-Hydroxydodecanoyl-CoA + Medium-chain length Polyhydroxyalkanoate growing. in the cytosol. DPHAPC120, encoded by WP_052242405.1.
- (R)-Hydroxydodecanoyl-5-en-CoA + Medium-chain length Polyhydroxyalkanoate growing. -> CoA + C12:1-Medium-chain length Polyhydroxyalkanoate. in the cytosol. PHAPC121, encoded by WP_039337070.1.
- CoA + C12:1-Medium-chain length Polyhydroxyalkanoate. -> (R)-Hydroxydodecanoyl-5-en-CoA + Medium-chain length Polyhydroxyalkanoate growing. in the cytosol. DPHAPC121, encoded by WP_052242405.1.
- (R)-3-hydroxytetradecanoyl-coa + Medium-chain length Polyhydroxyalkanoate growing. -> CoA + C14:0-Medium-chain length Polyhydroxyalkanoate. in the cytosol. PHAPC140, encoded by WP_039337070.1.
- CoA + C14:0-Medium-chain length Polyhydroxyalkanoate. -> (R)-3-hydroxytetradecanoyl-coa + Medium-chain length Polyhydroxyalkanoate growing. in the cytosol. DPHAPC140, encoded by WP_052242405.1.
- (R)-3-hydroxy-cis-myristol-7-eoyl-CoA + Medium-chain length Polyhydroxyalkanoate growing. -> CoA + C14:1-Medium-chain length Polyhydroxyalkanoate. in the cytosol. PHAPC141, encoded by WP_039337070.1.
- CoA + C14:1-Medium-chain length Polyhydroxyalkanoate. -> (R)-3-hydroxy-cis-myristol-7-eoyl-CoA + Medium-chain length Polyhydroxyalkanoate growing. in the cytosol. DPHAPC141, encoded by WP_052242405.1.
- (R)-Hydroxyhexanoyl-CoA + Medium-chain length Polyhydroxyalkanoate growing. -> CoA + C6:0-Medium-chain length Polyhydroxyalkanoate in the cytosol. PHAPC60, encoded by WP_039337070.1.
- CoA + C6:0-Medium-chain length Polyhydroxyalkanoate -> (R)-Hydroxyhexanoyl-CoA + Medium-chain length Polyhydroxyalkanoate growing. in the cytosol. DPHAPC60, encoded by WP_052242405.1.
- (R)-Hydroxyoctanoyl-CoA + Medium-chain length Polyhydroxyalkanoate growing. -> CoA + C8:0-Medium-chain length Polyhydroxyalkanoate. in the cytosol. PHAPC80, encoded by WP_039337070.1.
- CoA + C8:0-Medium-chain length Polyhydroxyalkanoate. -> (R)-Hydroxyoctanoyl-CoA + Medium-chain length Polyhydroxyalkanoate growing. in the cytosol. DPHAPC80, encoded by WP_052242405.1.